# Photosynthesis > photophosphorylation > photosystem II > assembly > assembly factor (LPA2)

Organism: Solanum tuberosum
Source: MapMan bin assignment (PLAZA 5.0)

Genes assigned to this bin (1):
- LOC102583711 (protein LOW PSII ACCUMULATION 2, chloroplastic)

Identifier: 1.1.1.3.2
Parent bin: Photosynthesis > photophosphorylation > photosystem II > assembly
